# autosomal recessive intellectual developmental disorder 53

Organism: Mus musculus
Source: Rat Genome Database disease ontology annotations
Evidence codes: ISO sequence orthology

A neurodevelopmental disorder characterized by severely delayed psychomotor development, hypotonia apparent since infancy, and early-onset seizures in most patients.

Genes annotated directly (2):
- Gtpbp3 (GTP binding protein 3): ISO from ClinVar PMID:25741868
- Pigg (phosphatidylinositol glycan anchor biosynthesis, class G): ISO from OMIM; ISO from ClinVar PMID:16199547

Identifier: DOID:9005541
Synonyms: glycosylphosphatidylinositol biosynthesis defect 13; GPIBD13; intellectual developmental disorder, autosomal recessive 53; INTELLECTUAL DISABILITY, AUTOSOMAL RECESSIVE 53; Mental Retardation, Autosomal Recessive 53; MRT53
Parent terms: is a autosomal recessive intellectual developmental disorder; is a Glycosylphosphatidylinositol Deficiency
